A KEGG organism pathway
Organism: Oxynema acuminatum (Prokaryotes > Bacteria > Cyanobacteriota > Oxynema)
Projected from a reference pathway through KEGG orthologs, so not all of it need apply to this organism.

[Reactions]
- 5-Oxopentanoate <=> Glutarate. 5-Oxopentanoate + NAD+ + H2O <=> Glutarate + NADH + H+ (R02401, EC 1.2.1.20). Catalysed by succinate-semialdehyde dehydrogenase / glutarate-semialdehyde dehydrogenase: Oscil6304_4956.
- Enzyme N6-(dihydrolipoyl)lysine => Enzyme N6-(lipoyl)lysine. Enzyme N6-(dihydrolipoyl)lysine + NAD+ <=> Enzyme N6-(lipoyl)lysine + NADH + H+ (R07618, EC 1.8.1.4). Catalysed by dihydrolipoyl dehydrogenase: Oscil6304_1602.
- 4-Trimethylammoniobutanal => 4-Trimethylammoniobutanoate. 4-Trimethylammoniobutanal + NAD+ + H2O <=> 4-Trimethylammoniobutanoate + NADH + H+ (R03283, EC 1.2.1.3). Catalysed by aldehyde dehydrogenase (NAD+): Oscil6304_3674.

[Compounds on the reference map, across all species]
Acetyl-CoA; 2-Oxoglutarate; Glycine; Succinate; L-Lysine; Thiamin diphosphate; Butanoyl-CoA; Acetoacetate; 2-Oxoadipate; Acetoacetyl-CoA; L-Pipecolate; 5-Aminopentanoate; N6-(L-1,3-Dicarboxypropyl)-L-lysine; (S)-2,3,4,5-Tetrahydropyridine-2-carboxylate; Carnitine; Glutarate; Glutaryl-CoA; D-Lysine; Crotonoyl-CoA; L-2-Aminoadipate; 5-Aminopentanamide; (R)-2-Hydroxyglutarate; (3S)-3,6-Diaminohexanoate; (S)-3-Hydroxybutanoyl-CoA; 4-Trimethylammoniobutanal; 4-Trimethylammoniobutanoate; (3S,5S)-3,5-Diaminohexanoate; Procollagen 5-hydroxy-L-lysine; (3S)-3-Hydroxy-N6,N6,N6-trimethyl-L-lysine; Cadaverine; Protein lysine; N6-Acetyl-L-lysine; 5-Acetamidopentanoate; (S)-2-Hydroxyglutarate; 6-Amino-2-oxohexanoate; 5-Oxopentanoate; 5-Phosphooxy-L-lysine; (S)-5-Amino-3-oxohexanoic acid; N6,N6,N6-Trimethyl-L-lysine; D-Lysopine; L-2-Aminoadipate 6-semialdehyde; Delta1-Piperideine-2-carboxylate; 5-(D-Galactosyloxy)-L-lysine-procollagen; (2R,5S)-2,5-Diaminohexanoate; L-3-Aminobutyryl-CoA; Protein N6-methyl-L-lysine; Protein N6,N6-dimethyl-L-lysine; Protein N6,N6,N6-trimethyl-L-lysine; 6-Acetamido-2-oxohexanoate; 2-Amino-5-oxohexanoate; [Dihydrolipoyllysine-residue succinyltransferase] S-glutaryldihydrolipoyllysine; 5-Aminopentanal; Enzyme N6-(lipoyl)lysine; Enzyme N6-(dihydrolipoyl)lysine; L-Hydroxylysine; 4-Carboxy-1-hydroxybutyryl-ThPP

Name of this pathway: Lysine degradation - Oxynema acuminatum
KEGG pathway oac00310
Class: Metabolism > Amino acid metabolism

[Related pathways]
- Citrate cycle (TCA cycle); Lysine biosynthesis; Penicillin and cephalosporin biosynthesis; Biotin metabolism
